A KEGG organism pathway
Organism: Mangifera indica (mango) (Eukaryotes > Plants > Eudicots > Sumac family)
Genes are placed on KEGG's reference pathway by orthology. The organism may not use every step.

## Genes
- 123197010: cyclin-dependent kinase D-3-like [K02202; EC 2.7.11.22, 2.7.11.23]
- 123204503: cyclin-dependent kinase D-3-like [K02202; EC 2.7.11.22, 2.7.11.23]
- 123205396: TATA-box-binding protein 2 [K03120]
- 123221364: TATA-box-binding protein isoform X1 [K03120]
- 123203185: transcription initiation factor IIA subunit 2 [K03123]
- 123214417: transcription initiation factor TFIID subunit 1-like isoform X1 [K03125; EC 2.3.1.48, 2.7.11.1]
- 123214783: transcription initiation factor TFIID subunit 1-like [K03125; EC 2.3.1.48, 2.7.11.1]
- 123211339: transcription initiation factor TFIID subunit 12b-like [K03126]
- 123218857: transcription initiation factor TFIID subunit 12b [K03126]
- 123195600: transcription initiation factor TFIID subunit 2 isoform X1 [K03128]
- 123229922: transcription initiation factor TFIID subunit 4b isoform X1 [K03129]
- 123194874: transcription initiation factor TFIID subunit 5-like [K03130]
- 123201181: transcription initiation factor TFIID subunit 5-like [K03130]
- 123196819: LOW QUALITY PROTEIN: transcription initiation factor TFIID subunit 6 [K03131]
- 123202415: transcription initiation factor TFIID subunit 6-like [K03131]
- 123197817: transcription initiation factor TFIID subunit 7-like [K03132]
- 123224939: transcription initiation factor TFIID subunit 7-like [K03132]
- 123211354: transcription initiation factor TFIID subunit 9-like [K03133]
- 123218141: transcription initiation factor TFIID subunit 9-like isoform X1 [K03133]
- 123193885: transcription initiation factor TFIID subunit 10 [K03134]
- 123194212: transcription initiation factor TFIID subunit 10-like [K03134]
- 123227784: transcription initiation factor TFIID subunit 11 [K03135]
- 123196733: transcription initiation factor TFIIE subunit alpha [K03136]
- 123218649: transcription initiation factor TFIIF subunit alpha [K03138]
- 123202411: general transcription and DNA repair factor IIH subunit TFB1-1-like isoform X1 [K03141]
- 123205650: general transcription and DNA repair factor IIH subunit TFB1-1-like isoform X1 [K03141]
- 123226550: general transcription factor IIH subunit 2 isoform X1 [K03142]
- 123229872: general transcription and DNA repair factor IIH subunit TFB4 [K03143]
- 123192428: general transcription and DNA repair factor IIH subunit TFB2 [K03144]
- 123200671: cyclin-H1-1 isoform X1 [K06634]
- 123199411: CDK-activating kinase assembly factor MAT1-like [K10842]
- 123203363: uncharacterized protein LOC123203363 isoform X1 [K10842]
- 123204687: general transcription and DNA repair factor IIH helicase subunit XPB1 [K10843; EC 5.6.2.4]
- 123222967: general transcription and DNA repair factor IIH helicase subunit XPD [K10844; EC 5.6.2.3]
- 123214981: general transcription and DNA repair factor IIH subunit TFB5-like isoform X1 [K10845]
- 123227716: general transcription and DNA repair factor IIH subunit TFB5-like [K10845]

Name of this pathway: Basal transcription factors - Mangifera indica (mango)
KEGG pathway minc03022
Class: Genetic Information Processing > Transcription
